# O-Antigen nucleotide sugar biosynthesis - Anaerobutyricum hallii
KEGG pathway ehl00541
Organism: Anaerobutyricum hallii (Prokaryotes > Bacteria > Clostridia > Anaerobutyricum)
The steps and any description are KEGG's general ones. This genome's genes are matched to them by orthology.
Class: Metabolism > Glycan biosynthesis and metabolism

The O-antigen is a repetitive glycan polymer with a repeat unit of two to six sugar residues, and comprises the outermost and immunogenic domain of the lipopolysaccharide (map00540). Most of the sugar residues are derived from nucleotide sugars and the genes for their biosynthesis seem to be well conserved among Gram-negative bacterial species. They include UDP-sugars synthesized from Glc-1P via UDP-Glc or from GlcNAc-1P via UDP-GlcNAc, GDP-sugars synthesized from Fru-6P via GDP-Man, and dTDP-sugars and CDP-sugars synthesized from Glc-1P via dTDP-Glc and CDP-Glc, respectively. CMP-sugars are also synthesized from UDP-GlcNAc. The O-antigen nucleotide sugar biosynthesis genes often form gene clusters with glycosyltransferase genes and other processing genes such as for translocation and polymerization.

## dTDP-L-Rha biosynthesis, Glc-1P => dTDP-L-Rha (module M00793, complete in this genome)
1) D-Glucose 1-phosphate => dTDP-glucose. dTTP + D-Glucose 1-phosphate <=> Diphosphate + dTDP-glucose (R02328, EC 2.7.7.24). Catalysed by glucose-1-phosphate thymidylyltransferase: EHLA_0296, EHLA_3126.
2) dTDP-glucose => dTDP-4-oxo-6-deoxy-D-glucose. dTDP-glucose <=> dTDP-4-oxo-6-deoxy-D-glucose + H2O (R06513, EC 4.2.1.46). Catalysed by dTDP-glucose 4,6-dehydratase: EHLA_0295.
3) dTDP-4-oxo-6-deoxy-D-glucose <=> dTDP-4-dehydro-beta-L-rhamnose (R06514, EC 5.1.3.13). Catalysed by dTDP-4-dehydrorhamnose 3,5-epimerase: EHLA_0293.
4) dTDP-4-dehydro-beta-L-rhamnose => dTDP-L-rhamnose. dTDP-L-rhamnose + NADP+ <=> dTDP-4-dehydro-beta-L-rhamnose + NADPH + H+ (R02777, EC 1.1.1.133). Catalysed by dTDP-4-dehydrorhamnose reductase: EHLA_0294.

## Further reactions
* dTDP-4-oxo-6-deoxy-D-glucose => dTDP-4-amino-4,6-dideoxy-D-galactose. dTDP-4-amino-4,6-dideoxy-D-galactose + 2-Oxoglutarate <=> dTDP-4-oxo-6-deoxy-D-glucose + L-Glutamate (R04438, EC 2.6.1.59). Catalysed by dTDP-4-amino-4,6-dideoxygalactose transaminase: EHLA_3078.
* N-Acetyl-alpha-D-glucosamine 1-phosphate => UDP-N-acetyl-alpha-D-glucosamine. UTP + N-Acetyl-alpha-D-glucosamine 1-phosphate <=> Diphosphate + UDP-N-acetyl-alpha-D-glucosamine (R00416, EC 2.7.7.23). Catalysed by bifunctional UDP-N-acetylglucosamine pyrophosphorylase / glucosamine-1-phosphate N-acetyltransferase: EHLA_1657.

## Other genes on the map
* EHLA_3099: UDP-glucose 4-epimerase [K01784; EC 5.1.3.2]
* EHLA_2956: UDP-galactopyranose mutase [K01854; EC 5.4.99.9]
* EHLA_0988: Mannose-6-phosphate isomerase [K01809; EC 5.3.1.8]

## Compounds on the reference map, across all species
UDP-glucose; UDP-N-acetyl-alpha-D-glucosamine; UDP-alpha-D-galactose; D-Fructose 6-phosphate; GDP-mannose; D-Glucose 1-phosphate; CMP-N-acetylneuraminate; UDP-glucuronate; UDP-N-acetyl-D-galactosamine; N-Acetylneuraminate; D-Mannose 6-phosphate; GDP-L-fucose; CDP-glucose; UDP-D-galacturonate; D-Mannose 1-phosphate; N-Acetyl-D-mannosamine; dTDP-4-dehydro-beta-L-rhamnose; dTDP-glucose; UDP-N-acetyl-D-mannosamine; CDP-4-dehydro-6-deoxy-D-glucose; GDP-4-dehydro-6-deoxy-D-mannose; CDP-abequose; UDP-L-iduronate; GDP-6-deoxy-D-talose; GDP-6-deoxy-D-mannose; dTDP-6-deoxy-beta-L-talose; dTDP-L-rhamnose; CDP-3,6-dideoxy-D-glucose; CDP-3,6-dideoxy-D-mannose; UDP-alpha-D-galactofuranose; dTDP-4-amino-4,6-dideoxy-D-glucose; CDP-4-dehydro-3,6-dideoxy-D-glucose; dTDP-4-amino-4,6-dideoxy-D-galactose; N-Acetyl-alpha-D-glucosamine 1-phosphate; UDP-N-acetyl-2-amino-2-deoxy-D-glucuronate; UDP-2-acetamido-4-dehydro-2,6-dideoxyglucose; UDP-2-acetamido-4-amino-2,4,6-trideoxy-alpha-D-glucose; dTDP-4-acetamido-4,6-dideoxy-D-glucose; UDP-N-acetyl-D-mannosaminouronate; dTDP-D-fucose; dTDP-4-oxo-6-deoxy-D-glucose; dTDP-3-oxo-6-deoxy-D-glucose; dTDP-3-amino-3,6-dideoxy-D-glucose; UDP-N-acetyl-D-galactosaminuronic acid; CDP-4-dehydro-3,6-dideoxy-D-glucose epimer; CDP-ascarylose; UDP-2,3-diacetamido-2,3-dideoxy-alpha-D-glucuronate; UDP-2,3-diacetamido-2,3-dideoxy-alpha-D-mannuronate; UDP-2-acetamido-2,6-dideoxy-beta-L-arabino-hexos-4-ulose; dTDP-3-amino-3,6-dideoxy-alpha-D-galactopyranose; dTDP-3-dehydro-6-deoxy-alpha-D-galactopyranose; UDP-4-amino-4,6-dideoxy-N-acetyl-beta-L-altrosamine; UDP-2,4-bis(acetamido)-2,4,6-trideoxy-beta-L-altropyranose; 2,4-Bis(acetamido)-2,4,6-trideoxy-beta-L-altropyranose; Pseudaminic acid; CMP-pseudaminic acid; dTDP-3-acetamido-3,6-dideoxy-alpha-D-galactopyranose; UDP-2-acetamido-3-amino-2,3-dideoxy-alpha-D-glucuronate; UDP-2-acetamido-2-deoxy-alpha-D-ribo-hex-3-uluronate; dTDP-4-acetamido-4,6-dideoxy-alpha-D-galactose; GDP-4-dehydro-3,6-dideoxy-alpha-D-mannose; GDP-beta-L-colitose; GDP-4-amino-4,6-dideoxy-alpha-D-mannose; GDP-4-acetamido-4,6-dideoxy-alpha-D-mannose; dTDP-alpha-D-fucofuranose; UDP-2-acetamido-2,6-dideoxy-beta-L-talose; UDP-2-acetamido-2,6-dideoxy-beta-L-lyxo-4-hexulose; UDP-N-acetyl-beta-L-fucosamine; UDP-2-acetamido-2-deoxy-alpha-D-galacturonamide; UDP-2,3-dideoxy-2-acetamido-3-acetamidino-alpha-D-mannuronic acid; UDP-2-acetamido-4-(D-alanylamino)-2,4,6-trideoxy-alpha-D-glucopyranose; UDP-2-acetamido-4-(D-alanylamino)-2,4,6-trideoxy-alpha-D-mannopyranose; 2-Acetamido-4-(D-alanylamino)-2,4,6-trideoxy-D-mannopyranose; 5-N-Acetyl-7-N-(D-alanyl)-legionaminic acid; CMP-5-N-acetyl-7-N-(D-alanyl)-legionaminic acid; UDP-2,4-diacetamido-2,4,6-trideoxy-beta-L-idose; UDP-2,4-diacetamido-2,4,6-trideoxy-beta-L-gulose; 2,4-Diacetamido-2,4,6-trideoxy-beta-L-gulose; 5,7-Diacetamido-3,5,7,9-tetradeoxy-L-glycero-D-galacto-non-2-ulosonic acid; CMP-5,7-diacetamido-3,5,7,9-tetradeoxy-L-glycero-D-galacto-non-2-ulosonic acid; dTDP-3-acetamido-3,6-dideoxy-alpha-D-glucose; UDP-2-acetamido-2,6-dideoxy-beta-L-mannose; UDP-2-acetamido-2,6-dideoxy-beta-L-glucose; UDP-2-acetamido-2,6-dideoxy-alpha-D-galactose; UDP-2-acetamido-2,6-dideoxy-alpha-D-glucose; UDP-2,6-dideoxy-2-acetamidino-beta-L-galactose; UDP-4-amino-4,6-dideoxy-N-acetyl-beta-L-idosamine; GDP-N-formyl-alpha-D-perosamine; UDP-2-acetamido-4-amino-2,4,6-trideoxy-D-galactose; UDP-2-acetamido-2-deoxy-L-altruronic acid

## Modules complete in this genome
* dTDP-L-Rha biosynthesis, Glc-1P => dTDP-L-Rha (M00793)

## Related pathways
* Amino sugar and nucleotide sugar metabolism
